Hydrogen sulfide biosynthesis in Dendrothele bispora CBS 962.96

Class: Sulfur metabolism. Proteins placed by automatic annotation (unreviewed entries).

Sub-pathway: sulfite from sulfate
Step 1 of 3: sulfate adenylyltransferase (EC 2.7.7.4); adenylyl-sulfate kinase (EC 2.7.1.25). Genes: MET3 (K435DRAFT_717347, A0A4S8MJ70)
  sulfate + ATP + H(+) = adenosine 5'-phosphosulfate + diphosphate [RHEA:18133]
  adenosine 5'-phosphosulfate + ATP = 3'-phosphoadenylyl sulfate + ADP + H(+) [RHEA:24152]
Step 2 of 3: adenylyl-sulfate kinase (EC 2.7.1.25). Genes: K435DRAFT_717476 (A0A4S8MI78)
  adenosine 5'-phosphosulfate + ATP = 3'-phosphoadenylyl sulfate + ADP + H(+) [RHEA:24152]
